Organism: Sandarakinorhabdus cyanobacteriorum. Proteins placed by automatic annotation (unreviewed entries).

Other members. Genes: CHU93_07305 (A0A255YN48)

Pathway: S-adenosyl-L-methionine biosynthesis (amino-acid biosynthesis) in Sandarakinorhabdus cyanobacteriorum.
